Organism: Lachnellula cervina. Proteins placed by automatic annotation (unreviewed entries).

Sub-pathway: L-glutamate from L-proline
Step 2 of 2: L-glutamate gamma-semialdehyde dehydrogenase (EC 1.2.1.88). Genes: prnC (LCER1_G008788, A0A7D8ULU9)
  L-glutamate 5-semialdehyde + NAD(+) + H2O = L-glutamate + NADH + 2 H(+) [RHEA:30235]

Pathway: L-proline degradation into L-glutamate (amino-acid degradation) in Lachnellula cervina.
